Regulon: augustus_masked-scaffold00362-abinit-gene-0.10 targets (part 7 of 21)
Species: Castanea mollissima
Database: PlantRegMap

Genes with the motif in their promoter, continued:
g25445, g25461, g25463, g25467, g25468, g2547, g25470, g25473, g25478, g25481, g25485, g25486, g25487, g25488, g25494, g25496, g25498, g25499, g25500, g25505, g25506, g25507, g25508, g25519, g25520,
g25524, g25526, g25527, g25528, g25529, g25530, g25533, g2554, g25543, g25545, g2555, g25550, g25565, g25567, g25568, g25569, g2557, g25577, g25579, g25580, g25584, g25589, g25591, g25594, g25598,
g25599, g25602, g25608, g25616, g25617, g25623, g25624, g25625, g25631, g25634, g25640, g25643, g25650, g25658, g25659, g2566, g25661, g25666, g25668, g2567, g25672, g25676, g2568, g25683, g25685,
g25686, g25688, g2569, g2570, g25701, g25702, g25703, g25706, g2571, g25710, g25714, g25716, g25717, g25721, g2573, g2574, g25743, g25745, g25747, g25751, g25757, g25759, g25764, g25769, g25776,
g25785, g25789, g25791, g25806, g2581, g25814, g25819, g25827, g25831, g25832, g25834, g25838, g25839, g25843, g25845, g25846, g25847, g2585, g25850, g25852, g25854, g25860, g25863, g25869, g25870,
g25871, g25873, g25875, g25876, g25884, g25885, g25887, g25892, g259, g25903, g25905, g25908, g25909, g25915, g25918, g25925, g25931, g25933, g25934, g25949, g25953, g25954, g25956, g25960, g25966,
g25969, g25973, g25977, g25983, g25984, g25985, g2599, g25992, g25999, g2600, g26000, g26003, g26012, g26013, g26014, g26015, g26016, g26020, g26045, g26049, g26050, g26052, g2606, g26061, g26072,
g26075, g26076, g2608, g26084, g26085, g26088, g26089, g26094, g26096, g26100, g26102, g26106, g26107, g26108, g26117, g26119, g26121, g26129, g26138, g26139, g26140, g2615, g26150, g26153, g26154,
g26158, g26162, g26164, g26167, g26168, g26172, g26177, g26178, g26179, g26183, g26187, g26188, g26190, g26193, g26197, g2620, g26204, g26205, g26207, g26217, g26219, g26220, g26224, g26241, g26245,
g26246, g26248, g26252, g26257, g26260, g26262, g26264, g26265, g26269, g26274, g26278, g26284, g26288, g26289, g2629, g26296, g2630, g26304, g26308, g26312, g26317, g26320, g26326, g2633, g26336,
g26338, g26352, g26361, g26366, g26368, g26376, g26377, g26379, g26381, g26382, g26383, g26386, g26394, g26397, g26402, g2641, g26410, g26414, g26427, g26431, g26433, g26437, g2644, g26445, g26447,
g26449, g26453, g26460, g26465, g26467, g26469, g26470, g26475, g26476, g2648, g26481, g2650, g26507, g26508, g26513, g26514, g26515, g26522, g26526, g26527, g26528, g26529, g26530, g26533, g26537,
g2654, g26540, g26541, g26542, g26546, g26549, g26559, g26561, g26563, g26564, g26565, g26566, g26568, g26576, g2658, g26593, g26598, g2660, g26600, g26601, g26607, g2661, g26614, g26615, g26616,
g26617, g26618, g26619, g26621, g26624, g26625, g26637, g26638, g26641, g26643, g26644, g26652, g26655, g26666, g26667, g26672, g26674, g26680, g26686, g26689, g2669, g26695, g26697, g26698, g26699,
g26706, g26709, g26717, g26727, g26731, g26732, g26741, g26744, g26746, g26747, g26753, g26754, g26758, g26760, g26763, g26772, g26777, g26779, g26782, g26786, g26790, g26795, g26796, g26801, g26808,
g26809, g26815, g26818, g26827, g26836, g26838, g26840, g26842, g26844, g26846, g26847, g26849, g26851, g26859, g26860, g26861, g26871, g26880, g26881, g26886, g2689, g26891, g26899, g26902, g26903,
g26904, g26905, g26906, g26908, g26917, g26918, g26922, g26926, g26927, g26931, g26932, g26935, g26947, g26948, g26952, g26953, g2696, g26960, g26961, g26964, g26967, g26968, g26970, g26975, g26976,
g2698, g26982, g26988, g26990, g27, g27015, g27020, g27021, g27022, g27028, g27033, g27037, g27038, g27052, g27054, g2706, g27067, g27071, g27073, g27082, g27086, g27088, g27090, g27094, g27096,
g271, g27107, g27113, g27114, g27116, g27127, g27128, g27130, g27133, g27137, g27141, g27148, g27152, g27158, g2716, g27162, g27163, g27164, g27165, g27168, g27169, g27171, g27178, g27179, g27183,
g27193, g27196, g27201, g27203, g27207, g27211, g27214, g27215, g27216, g2722, g27230, g27231, g27236, g27237, g27238, g27241, g27246, g27248, g27249, g2725, g27251, g27256, g2726, g27262, g27266,
g27274, g2728, g27284, g27288, g27299, g27300, g27306, g2731, g27313, g27315, g27325, g27326, g27328, g27329, g27330, g27340, g27342, g27343, g27360, g27369, g27371, g27372, g27374, g27376, g27379,
g27385, g27387, g27390, g27393, g27395, g27400, g27401, g27407, g27410, g27415, g27417, g27421, g27424, g27431, g27443, g27444, g27450, g27453, g27454, g2746, g27462, g27463, g27465, g27467, g27469,
g27470, g27473, g27475, g27476, g27486, g27487, g27489, g27494, g27495, g27497, g2750, g27502, g27504, g27509, g27512, g27524, g27527, g27529, g27532, g27534, g27543, g27547, g27550, g27564, g27567,
g27587, g27589, g2759, g27590, g27591, g27598, g27599, g2760, g27600, g27602, g27609, g27616, g27617, g27625, g27626, g27631, g27634, g27641, g27644, g27651, g2766, g27663, g27665, g27666, g27670,
g27672, g27673, g2768, g27684, g27685, g27687, g27688, g27690, g27695, g27699, g27701, g27703, g27709, g27711, g27716, g27718, g2772, g27722, g27726, g27728, g27731, g27732, g27739, g27742, g27746,
g2775, g27750, g27756, g27766, g27768, g2777, g27772, g27773, g27774, g27775, g27779, g27780, g27790, g27796, g27798, g2780, g27804, g27811, g27813, g27816, g27818, g27820, g27827, g27829, g2783,
g27859, g27869, g27879, g27880, g27883, g27891, g27892, g27898, g2790, g27903, g27905, g27908, g27909, g27912, g27913, g27915, g27918, g2792, g27920, g27923, g27924, g2793, g27934, g27935, g27937,
g2795, g27950, g27954, g27964, g27965, g27967, g27971, g27989, g27990, g27992, g27993, g27994, g2800, g28001, g28003, g28009, g2801, g28016, g28020, g28021, g28022, g28023, g28041, g28046, g28049,
g28057, g2806, g28062, g28066, g28071, g28072, g28080, g28082, g28084, g28087, g28090, g28093, g28095, g28098, g28099, g28104, g28112, g28116, g2812, g28122, g28123, g28127, g28134, g28135, g28149,
g28150, g28154, g28155, g28156, g28157, g28160, g28163, g28169, g28173, g28174, g28176, g28180, g28183, g28184, g28186, g28188, g28189, g2819, g28191, g28194, g28195, g2820, g28201, g28202, g28203,
g2822, g28230, g28231, g28234, g28242, g28243, g28245, g28246, g2825, g28250, g28251, g28252, g28254, g28255, g2826, g28260, g28262, g2827, g28306, g28308, g28314, g28315, g28316, g28325, g28326,
g28329, g28330, g28333, g28344, g28347, g28348, g28352, g28355, g28356, g28360, g28364, g28381, g28386, g28394, g28409, g28420, g28421, g28423, g28436, g28437, g28438, g28440, g28449, g2845, g28450,
g28452, g28457, g28459, g2846, g28468, g28469, g28476, g28481, g28483, g28488, g28489, g2849, g28491, g28493, g28494, g28499, g28503, g28507, g28512, g28516, g2852, g28520, g28536, g28537, g28539,
g28551, g28552, g28554, g28556, g28557, g2856, g28568, g28571, g28578, g28583, g28589, g28594, g28604, g28619, g28623, g28628, g28632, g28640, g28646, g28655, g28659, g28661, g28664, g28667, g28674,
g28678, g28681, g28682, g28687, g28693, g28698, g28699, g287, g28701, g28702, g28703, g28705, g28708, g28713, g28715, g28719, g28721, g28722, g28726, g2873, g28730, g28732, g28748, g28750, g28756,
g28767, g28768, g28772, g28774, g28778, g28779, g28787, g28788, g28791, g28796, g2880, g28801, g28806, g28811, g28812, g28818, g28826, g28828, g28834, g2884, g28840, g28843, g28849, g28852, g28855,
g28859, g28861, g28863, g28864, g28865, g28871, g28877, g2888, g28881, g28887, g2889, g28891, g28895, g28896, g28897, g289, g2890, g28902, g28903, g28904, g28905, g28907, g2891, g28911, g28915,
g2892, g28921, g28929, g28945, g28946, g28951, g28954, g28955, g28956, g28960, g28961, g28963, g28966, g28969, g28971, g28981, g28983, g28984, g28987, g2899, g28998, g29001, g29002, g29009, g29018,
g29026, g29027, g2903, g29030, g29043, g29046, g29052, g29058, g29061, g29062, g29067, g29068, g29074, g29077, g29078, g2908, g29083, g29086, g29095, g29103, g29105, g29106, g2911, g29110, g29112,
g29129, g29131, g29138, g29139, g29145, g29149, g29155, g2916, g29164, g29167, g29170, g29176, g29183, g29186, g29193, g29198, g2920, g29205, g29209, g29212, g29213, g29215, g29217, g2923, g29234,
g29238, g29242, g29245, g29250, g2926, g29262, g29266, g2927, g29271, g29273, g29274, g29276, g29284, g29293, g29294, g29295, g29296, g29297, g29298, g2930, g29305, g29307, g29309, g29313, g29315,
g29318, g29324, g29325, g29326, g29332, g29334, g29335, g29338, g29341, g29342, g29346, g29349, g29353, g29356, g29371, g29373, g29377, g29379, g29381, g29382, g29384, g29391, g29394, g2940, g29400,
g29401, g29402, g29404, g29408, g29409, g29412, g29413, g29414, g29415, g29424, g29426, g29429, g2943, g29434, g29436, g2944, g29447, g2945, g29450, g29460, g29461, g29462, g29464, g29467, g29468,
g29473, g29474, g29476, g29480, g29482, g29484, g2949, g29490, g29493, g2950, g29504, g29505, g2951, g29510, g29513, g29515, g2952, g29521, g29523, g29526, g29532, g29540, g29544, g29547, g29548,
g29558, g2956, g29564, g29566, g29567, g2957, g29570, g29576, g29578, g29581, g29586, g29596, g29598, g2960, g29604, g29606, g29615, g29618, g29621, g29631, g29642, g29646, g29647, g29650, g29657,
g29661, g29675, g29676, g29678, g2968, g29682, g29683, g297, g29701, g29704, g2971, g29710, g29715, g29718, g2972, g29722, g29724, g29725, g29728, g2973, g29731, g29733, g29734, g29735, g2974,
g29742, g29748, g2975, g29755, g2976, g29763, g29771, g29775, g29794, g29799, g29800, g29801, g29805, g2981, g29811, g29812, g2982, g29824, g29827, g29828, g2983, g29830, g29831, g29835, g29836,
g2984, g29844, g29847, g29848, g2985, g29859, g2986, g29866, g29873, g29880, g29890, g29898, g2990, g29902, g2992, g29926, g2993, g29942, g29947, g29948, g29949, g29953, g29964, g29967, g2997,
g29970, g29973, g29974, g29975, g29978, g29979, g2999, g29997, g300, g30001, g30002, g30003, g30008, g30010, g30025, g30032, g30033, g30034, g30035, g30036, g30038, g30041, g30054, g30055, g30060,
g30061, g30063, g30064, g30065, g30076, g30078, g3008, g30081, g30082, g30097, g30098, g301, g30101, g30104, g30107, g30109, g3011, g30110, g30111, g30117, g30119, g30123, g30124, g30125, g30128,
g30132, g30133, g30139, g30145, g30146, g30150, g30157, g30161, g30166, g30175, g30181, g30187, g30195, g30197, g30198, g30204, g30218, g30219, g30221, g30223, g30224, g30225, g30231, g30232, g30233,
g30237, g30247, g30252, g30256, g30259, g30262, g30263, g30265, g30275, g3028, g30288, g30290, g30291, g30293, g30295, g30297, g30298, g30299, g30305, g30313, g30314, g30316, g30317, g30318, g30321,
g30331, g30332, g30334, g30339, g30347, g30356, g30358, g30361, g30363, g3037, g30373, g30374, g30378, g30385, g30386, g30388, g3039, g30396, g30401, g30404, g30405, g30407, g30408, g30409, g3041,
g30411, g30417, g30418, g30420, g30425, g30428, g30431, g30433, g30438, g30439, g30440, g30444, g30448, g30450, g30454, g30455, g30457, g30465, g30466, g30467, g30474, g30475, g30477, g30481, g30482,
g30486, g30498, g30499, g30500, g30508, g30509, g30511, g30514, g30518, g30519, g30521, g30523, g30537, g30548, g30549, g30550, g30560, g30571, g30573, g30575, g3058, g30586, g30590, g30593, g30598,
g30603, g30604, g30609, g30618, g30635, g30641, g30647, g30648, g30649, g30651, g30652, g30655, g30658, g30659, g3066, g30661, g30665, g30670, g30677, g30682, g30683, g30685, g30686, g30687, g30688,
g30689, g30691, g30694, g30696, g30699, g30700, g30710, g30714, g30715, g3072, g30733, g30736, g30747, g30756, g30761, g30763, g30766, g30767, g30773, g30776, g30778, g3078, g30781, g30782, g30783,
g30786, g30790, g30791, g30793, g30795, g30799, g308, g30800, g30802, g30803, g30806, g30812, g30815, g3082, g30822, g30824, g30825, g30826, g30827, g30828, g30829, g3083, g30831, g30833, g30834,
g30836, g30838, g30839, g30840, g30841, g30847, g30848, g30849, g30859, g30861, g30864, g30867, g3087, g30871, g30877, g30880, g3089, g30890, g30896, g30897, g30908, g30916, g30922, g30924, g30925,
g3093, g30939, g30942, g30950, g30955, g30959, g30963, g30964, g30966, g30971, g30972, g30973, g30980, g30981, g30986, g30988, g30989, g3099, g30990, g30993, g30994, g30998, g31000, g31013, g31014,
g31016, g31017, g31020, g31023, g31031, g31036, g31041, g31043, g31047, g31051, g31052, g31054, g31058, g3106, g31061, g31062, g31063, g31068, g31074, g31082, g31083, g31086, g3109, g31094, g311,
g31100, g31101, g31110, g31116, g31121, g31124, g31129, g3114, g31140, g31142, g31143, g31145, g31147, g31160, g31163, g31165, g31166, g31179, g31184, g3119, g31193, g31198, g31199, g31200, g31204,
g31209, g3121, g31212, g31218, g31221, g31225, g31229, g31238, g31246, g31247, g31257, g3126, g31261, g31265, g31271, g3128, g31287, g31288, g31291, g31295, g31299, g313, g3131, g31317, g31328,
g31329, g31330, g3134, g31342, g31344, g31345, g3135, g31356, g3136, g31374, g31377, g31382, g31390, g31397, g31401, g31404, g31408, g31411, g31414, g31417, g31418, g31419, g3142, g31421, g31422,
g31424, g31431, g31435, g31439, g31442, g31451, g31454, g31464, g31465, g31467, g31468, g31469, g31471, g31474, g31476, g31491, g31501, g31503, g31505, g31509, g31515, g31522, g31526, g31530, g31537,
g31538, g3155, g31556, g31558, g31563, g31564, g31567, g31572, g31577, g31579, g3158, g31582, g31584, g31589, g31598, g31599, g316, g3160, g31606, g31611, g31613, g31615, g31619, g3162, g31621,
g31622, g31625, g31627, g31628, g31629, g31631, g31640, g31641, g31643, g31653, g31655, g31666, g31667, g31670, g31673, g31675, g31676, g31679, g3168, g31680, g31689, g317, g31702, g31703, g31706,
g31708, g31710, g31711, g31712, g31718, g31719, g3172, g31721, g31723, g31725, g31727, g31730, g31736, g31737, g31742, g31743, g31746, g31748, g3175, g31753, g31756, g31765, g31772, g31777, g31784,
g31788, g31790, g31792, g31793, g31794, g31795, g31797, g318, g31804, g31805, g31808, g3181, g31821, g31823, g31831, g31840, g31842, g31843, g31844, g31846, g31852, g31853, g31857, g31865, g3187,
g31871, g31876, g31903, g31907, g3192, g31920, g31921, g31922, g31927, g31929, g31930, g31935, g31941, g31953, g31957, g31959, g31960, g31961, g31969, g31980, g31991, g31997, g31998, g32, g32000,
g32005, g32007, g32012, g32013, g32016, g32017, g32019, g32022, g32025, g32027, g32028, g32033, g32036, g32041, g32045, g32049, g3205, g32051, g32054, g32060, g32071, g32075, g32076, g32080, g32084,
g32088, g32097, g3210, g32103, g32104, g32109, g3211, g32113, g32114, g3212, g32129, g32134, g32138, g32140, g32141, g32144, g32147, g32154, g32155, g32168, g3217, g3218, g32188, g32189, g32194,
g32198, g32202, g3221, g32210, g32216, g32221, g32229, g32233, g32237, g32239, g32240, g32244, g32247, g32254, g3226, g32262, g32265, g32268, g3227, g32272, g32273, g32275, g32276, g32279, g3228,
g32280, g32285, g32287, g32289, g3229, g32297, g3230, g32307, g32312, g32314, g32315, g32325, g32328, g32338, g32348, g32358, g3236, g32371, g32372, g32373, g32378, g32381, g32383, g32400, g32408,
g3241, g32411, g32425, g32427, g32428, g32432, g32440, g32442, g32445, g32446, g32447, g32448, g32449, g32458, g32462, g32463, g32464, g32467, g32470, g32471, g32473, g32478, g32479, g32480, g32481,
g32482, g32483, g32487, g32492, g32499, g32504, g32506, g32507, g3251, g32511, g32513, g32519, g32524, g3253, g32530, g32532, g32533, g32534, g32536, g3254, g32541, g32544, g32545, g32549, g32552,
g32556, g32565, g32569, g3258, g32580, g32585, g32586, g32587, g32589, g32596, g32597, g32599, g32604, g32607, g32613, g32616, g32624, g32628, g32630, g32639, g3264, g32640, g3265, g32651, g32653,
g32655, g32658, g32659, g32668, g32675, g32677, g32678, g3268, g32684, g32687, g32688, g32690, g32693, g32694, g32695, g32699, g32704, g32705, g32706, g32707, g32708, g3271, g32721, g32727, g32728,
g32731, g32732, g32746, g32749, g3275, g32758, g32766, g32768, g32769, g32775, g32778, g32781, g32784, g32788, g32793, g32794, g32795, g32797, g328, g32801, g32806, g32822, g32823, g32824, g32838,
g32840, g32855, g32866, g32870, g3288, g32881, g32883, g32884, g32895, g32897, g3290, g3291, g32912, g32919, g32922, g32928, g32931, g32933, g32938, g3294, g32942, g32946, g32953, g32954, g32975,
g32976, g32977, g32992, g32993, g330, g3300, g33009, g33013, g33022, g33023, g33027, g3303, g33032, g33033, g33035, g33048, g33050, g33052, g33054, g33063, g33067, g3307, g33073, g33074, g33079,
g3308, g33086, g33089, g33096, g331, g33102, g33103, g33106, g3311, g33111, g33129, g33139, g33141, g33149, g3315, g33153, g33154, g33155, g3317, g33173, g33177, g33178, g33186, g33188, g33189,
g3319, g33190, g33192, g33194, g33196, g33199, g33205, g33206, g33209, g3321, g33218, g33226, g33234, g33242, g33252, g33253, g33254, g33255, g33264, g33265, g33267, g33268, g3327, g33273, g33276,
g33277, g33279, g33288, g33290, g33291, g33292, g33293, g333, g33300, g33314, g33326, g33329, g3333, g33330, g33331, g33338, g33344, g3335, g33351, g33359, g33366, g33370, g3338, g33380, g33383,
g33384, g3339, g33393, g33395, g33398, g334, g33402, g33407, g33408, g33410, g33412, g33413, g33418, g3342, g33421, g33427, g33432, g33437, g33438, g33445, g33450, g33455, g33464, g33467, g33470,
g33479, g33482, g33487, g33488, g33493, g33497, g33503, g33506, g33511, g33512, g33513, g33514, g33516, g33519, g3352, g33520, g33522, g33523, g3353, g33530, g33532, g33534, g33543, g33544, g33547,
g33549, g3356, g33560, g33568, g33569, g3358, g33580, g33583, g33590, g33591, g33592, g33598, g33608, g3361, g33615, g33636, g33639, g33640, g33641, g33642, g33652, g33654, g33656, g33663, g33670,
g33672, g33674, g33679, g33689, g3369, g33695, g33696, g33697, g33702, g33708, g33709, g33710, g33713, g33719, g33721, g33731, g33735, g33743, g33756, g33760, g3377, g33773, g33775, g33779, g33785,
g33789, g33797, g338, g3380, g33800, g33802, g33803, g33808, g33809, g3381, g33818, g3382, g33824, g33825, g33830, g33837, g33845, g33848, g33854, g33878, g3388, g33882, g33883, g33889, g33890,
g33892, g33895, g339, g33908, g33909, g33910, g33911, g33918, g33922, g33923, g3393, g33935, g33936, g33945, g33946, g33947, g33950, g33954, g33957, g33959, g3396, g33963, g33966, g33971, g33973,
g33980, g33983, g33984, g33987, g33991, g33992, g33998, g34000, g34001, g34002, g34005, g34008, g34020, g34023, g34029, g3403, g34035, g34043, g34045, g34048, g34049, g34050, g34059, g3406, g34060,
g34070, g34084, g34088, g3409, g341, g34103, g34105, g34106, g34108, g34112, g34119, g34122, g34128, g34130, g34131, g34133, g34135, g3414, g34148, g34156, g34159, g34165, g34169, g34170, g34171,
g34178, g34179, g3419, g34191, g34192, g34197, g34201, g34203, g34206, g34210, g34211, g34215, g34222, g34223, g34227, g3423, g34234, g34236, g34239, g34240, g34247, g34249, g34251, g34253, g34255,
g34256, g34263, g34266, g34267, g34269, g34271, g34275, g34276, g34283, g34284, g34285, g34302, g34304, g34305, g34306, g3431, g34312, g34314, g34318, g34323, g34324, g34326, g34329, g34338, g34347,
g3435, g34357, g34360, g34367, g34368, g34375, g3438, g34384, g34386, g34389, g3439, g34390, g344, g34403, g34406, g34408, g34409, g34410, g3442, g34422, g34429, g34430, g34433, g34436, g34439,
g3444, g34440, g34442, g34443, g34449, g3445, g34457, g34458, g34465, g34469, g34472, g34479, g34490, g34492, g34499, g345, g34500, g34504, g34505, g34506, g34511, g34515, g34527, g3453, g34531,
g34532, g34537, g34538, g34543, g34544, g34545, g34550, g34557, g34562, g34567, g34569, g34573, g34574, g34580, g34586, g34588, g34589, g34598, g346, g34605, g34609, g34616, g34619, g34626, g34632,
g34633, g34641, g34642, g34644, g34645, g34652, g34653, g34656, g34658, g34661, g34662, g34668, g34672, g34683, g34684, g34685, g34686, g34694, g3470, g34700, g34701, g34703, g34710, g34719, g34720,
g34723, g34724, g3473, g34749, g3475, g34751, g34754, g34755, g34760, g34768, g34770, g34771, g34775, g34776, g3478, g34784, g34785, g34786, g34792, g34794, g34795, g348, g3480, g34803, g3481,
g34815, g34825, g34833, g3484, g34840, g34844, g34850, g34851, g34852, g3486, g34861, g34863, g34868, g34869, g3487, g34872, g34874, g34882, g34889, g34891, g34903, g34905, g34906, g34907, g34909,
g34933, g34942, g34944, g34947, g3495, g34950, g34956, g34958, g34960, g34961, g34962, g34963, g34964, g34968, g34969, g34971, g34977, g34979, g34988, g34992, g34993, g34995, g35007, g3501, g35013,
g35014, g35018, g35020, g35023, g35024, g35025, g35027, g35030, g35041, g35049, g35050, g35053, g35054, g35060, g35061, g35062, g35063, g35065, g35068, g35077, g35078, g3508, g35085, g35086, g3509,
g35091, g35097, g35098, g35099, g35100, g35106, g35108, g35109, g35110, g35119, g35152, g35153, g35154, g35156, g35157, g35159, g35175, g35179, g35191, g35194, g35199, g35209, g35214, g3522, g35221,
g35232, g35233, g35242, g35245, g35258, g35259, g35270, g35274, g35276, g35279, g35282, g35289, g35290, g35296, g35307, g35312, g35314, g35315, g35317, g35328, g35333, g35334, g35335, g35337, g35339,
g35340, g35341, g35342, g35347, g3535, g35352, g35354, g35367, g35371, g35377, g35379, g35382, g35391, g35399, g35403, g35404, g35405, g35406, g35411, g35415, g35419, g3542, g35426, g3543, g35436,
g35437, g35443, g35444, g35452, g35455, g35456, g35457, g35465, g35472, g35485, g35492, g35493, g355, g35501, g35503, g35505, g35508, g35509, g35515, g35518, g35519, g35520, g35526, g35528, g35529,
g35531, g35537, g35546, g35547, g35548, g35550, g35553, g35560, g35561, g35567, g35568, g35569, g3557, g35570, g35576, g35577, g35584, g35585, g35587, g35595, g35600, g35601, g35617, g35620, g35628,
g35634, g35637, g35644, g35648, g35650, g35654, g35661, g35664, g35675, g35678, g35683, g35684, g35685, g35687, g35690, g357, g35700, g35703, g35707, g35708, g35709, g35714, g35715, g35717, g35724,
g35741, g35742, g35748, g35749, g35750, g35752, g35754, g35757, g35759, g35764, g35773, g35776, g35777, g35779, g35780, g35788, g35790, g35797, g35800, g35804, g3581, g35810, g35811, g35821, g35822,
g35832, g35833, g3584, g35844, g35849, g3585, g35850, g35858, g35865, g3587, g35875, g3588, g35884, g35890, g35898, g359, g35900, g35901, g35904, g35907, g35911, g35916, g35927, g35937, g35939,
g35942, g35945, g35950, g35953, g3596, g35967, g35968, g35972, g35973, g35975, g35980, g35982, g35985, g3599, g35995, g35997, g35998, g35999, g36003, g36004, g36006, g36010, g36011, g36016, g36018,
g3602, g36021, g36025, g36032, g36033, g36034, g36036, g36037, g3604, g36040, g36041, g36043, g36047, g36049, g36054, g36056, g36058, g36062, g36066, g36070, g36071, g36080, g36082, g36083, g36085,
g36089, g36096, g36098, g36099, g3610, g36101, g36106, g36107, g36110, g36116, g3612, g36126, g36127, g36128, g36129, g3613, g36132, g36133, g36136, g36139, g36142, g36145, g36147, g36148, g36161,
g36164, g36167, g36171, g36172, g36176, g36178, g36179, g36180, g36181, g36184, g36188, g36192, g36193, g362, g36212, g3623, g36231, g36233, g36236, g36237, g36239, g36241, g36247, g36248, g36250,
g36251, g36259, g3626, g36260, g36264, g36268, g3627, g36276, g36280, g36284, g36285, g3629, g363, g36300, g36303, g36309, g3631, g36314, g36317, g36318, g36319, g3632, g36322, g36323, g36326,
g36327, g36328, g36330, g36335, g36340, g36342, g36344, g36345, g36351, g36352, g36358, g36359, g3636, g36363, g36365, g36372, g36376, g36377, g36379, g36388, g3639, g36398, g36400, g36406, g36411,
g36417, g3642, g36426, g36429, g36435, g36439, g36444, g36446, g36451, g36455, g36457, g3646, g36461, g36463, g36468, g36475, g36483, g36489, g3649, g36491, g36495, g36496, g36498, g36500, g36502,
g36503, g36504, g36505, g36537, g36542, g36544, g36549, g36551, g36552, g36555, g36556, g36558, g36564, g36565, g36566, g36567, g36571, g36574, g36576, g36578, g36583, g36588, g36589, g36591, g36592,
g36597, g36599, g3660, g36603, g36607, g36610, g36612, g36614, g36618, g36630, g36633, g36638, g36643, g36652, g36653, g36662, g36663, g36667, g36668, g36674, g36675, g36676, g3668, g36680, g36691,
g3670, g36702, g36706, g36712, g36718, g36722, g36727, g36728, g36729, g3673, g36731, g36742, g36743, g36745, g36746, g36750, g3676, g36760, g36767, g36768, g36769, g36770, g36783, g36786, g36790,
g36795, g368, g36800, g36806, g36817, g36818, g3682, g36820, g36821, g36822, g36831, g36839, g36841, g36842, g36851, g36852, g3686, g36866, g36875, g36881, g36886, g36888, g36889, g36890, g36894,
g36897, g369, g3690, g36900, g36911, g36917, g36936, g36939, g3694, g36942, g36943, g36944, g36951, g36952, g36954, g36955, g36959, g36965, g36969, g36970, g36971, g36972, g36973, g36975, g36976,
g36989, g36990, g36993, g36995, g36999, g3700, g37003, g37013, g37020, g37024, g37025, g37032, g37034, g37036, g37040, g37041, g37043, g37049, g37053, g37060, g37064, g37069, g37070, g37078, g37081,
g37082, g37083, g37085, g37086, g37101, g37102, g37104, g37114, g37118, g37124, g37128, g37129, g37130, g37139, g37142, g37144, g37146, g37147, g37152, g37160, g37165, g37167, g3717, g37171, g37182,
g37188, g37189, g37190, g37196, g3720, g37202, g37204, g37206, g37207, g37224, g37229, g37233, g37235, g37236, g37240, g37243, g37244, g37247, g3725, g37250, g37251, g3726, g37263, g37272, g37273,
g37274, g37278, g37284, g37285, g37288, g37292, g37293, g373, g37303, g37309, g37317, g37318, g37322, g37327, g37330, g37331, g37333, g37335, g37342, g37347, g37350, g37351, g37359, g3736, g37373,
g37383, g37384, g37385, g37400, g37404, g37405, g37411, g37415, g3742, g37420, g37423, g37427, g37428, g37431, g37433, g37446, g37447, g37451, g37455, g37468, g37469, g37470, g37472, g37476, g37477,
g3749, g37490, g37494, g37504, g37513, g37516, g37519, g37525, g37527, g37533, g37535, g37536, g37545, g37558, g37563, g37564, g37569, g37573, g37576, g37580, g37581, g37582, g37584, g37587, g37589,
g37594, g37596, g37597, g37599, g376, g37600, g37605, g37608, g37610, g37618, g37619, g37620, g3763, g37631, g37632, g37641, g37644, g37649, g37650, g37663, g37666, g37676, g37677, g37679, g37680,
g37681, g37688, g37693, g37695, g37697, g377, g3771, g37711, g37715, g3772, g37729, g37730, g37734, g37735, g37737, g37738, g37741, g37742, g37743, g37753, g37756, g37757, g37770, g37776, g37785,
g37787, g37789, g37795, g37797, g37799, g37802, g37804, g37808, g37809, g37813, g37815, g37817, g37821, g37830, g37837, g37844, g37847, g37855, g37863, g37867, g37868, g37871, g37874, g37876, g37885
